Pyridoxal 5'-phosphate salvage in Tyrannus savana

Class: Cofactor metabolism. Proteins placed by automatic annotation (unreviewed entries).

Sub-pathway: pyridoxal 5'-phosphate from pyridoxal
Step 1 of 1: pyridoxal kinase (EC 2.7.1.35). Genes: Pdxk (TYRSAV_R13097, A0A7L0X8T1)
  pyridoxal + ATP = pyridoxal 5'-phosphate + ADP + H(+) [RHEA:10224]
  pyridoxine + ATP = pyridoxine 5'-phosphate + ADP + H(+) [RHEA:25108]
  pyridoxamine + ATP = pyridoxamine 5'-phosphate + ADP + H(+) [RHEA:25104]
